Glycerol fermentation in Drechmeria coniospora

Class: Polyol metabolism. Proteins placed by automatic annotation (unreviewed entries).

Sub-pathway: glycerone phosphate from glycerol (oxidative route)
Step 2 of 2: glycerone kinase (EC 2.7.1.29); triokinase (EC 2.7.1.28). Genes: DCS_02667 (A0A151GWN1)
  dihydroxyacetone + ATP = dihydroxyacetone phosphate + ADP + H(+) [RHEA:15773]
  D-glyceraldehyde + ATP = D-glyceraldehyde 3-phosphate + ADP + H(+) [RHEA:13941]
